Organism: Botrytis galanthina. Proteins placed by automatic annotation (unreviewed entries).

Other members. Genes: BGAL_0011g00370 (A0A4S8RB24)

Pathway: L-alanine degradation via transaminase pathway (amino-acid degradation) in Botrytis galanthina.
